Urate degradation in Mycoplana azooxidifex

Class: Purine metabolism. Proteins placed by automatic annotation (unreviewed entries).

Sub-pathway: (S)-allantoin from urate
Step 3 of 3: 2-oxo-4-hydroxy-4-carboxy-5-ureidoimidazoline decarboxylase (EC 4.1.1.97). Genes: GGQ64_004610 (A0A7W6GLL4)
  5-hydroxy-2-oxo-4-ureido-2,5-dihydro-1H-imidazole-5-carboxylate + H(+) = (S)-allantoin + CO2 [RHEA:26301]
